Organism: Dickeya chrysanthemi Ech1591. Proteins placed by automatic annotation (unreviewed entries).

Sub-pathway: glycine from L-serine
Step 1 of 1: glycine hydroxymethyltransferase (EC 2.1.2.1). Genes: glyA (Dd1591_1093, C6CNP5)
  (6R)-5,10-methylene-5,6,7,8-tetrahydrofolate + glycine + H2O = (6S)-5,6,7,8-tetrahydrofolate + L-serine [RHEA:15481]

Pathway: glycine biosynthesis (amino-acid biosynthesis) in Dickeya chrysanthemi Ech1591.
